Aminobenzoate degradation - Microvirga thermotolerans
KEGG pathway mico00627
Organism: Microvirga thermotolerans (Prokaryotes > Bacteria > Alphaproteobacteria > Microvirga)
Genes are placed on KEGG's reference pathway by orthology. The organism may not use every step.
Class: Metabolism > Xenobiotics biodegradation and metabolism

## Reactions
* Anthranilate => Anthraniloyl-CoA. ATP + Anthranilate + CoA <=> AMP + Diphosphate + Anthraniloyl-CoA (R00982, EC 6.2.1.32). Catalysed by 2-aminobenzoate-CoA ligase: GDR74_09815.
* Anthraniloyl-CoA => 2-Amino-5-oxocyclohex-1-enecarbonyl-CoA. Anthraniloyl-CoA + Oxygen + 2 NADH + 2 H+ <=> 2-Amino-5-oxocyclohex-1-enecarbonyl-CoA + H2O + 2 NAD+ (R03998, EC 1.14.13.40). Catalysed by anthraniloyl-CoA monooxygenase: GDR74_09810.
* Anthraniloyl-CoA => 2-Amino-5-oxocyclohex-1-enecarbonyl-CoA. Anthraniloyl-CoA + Oxygen + 2 NADPH + 2 H+ <=> 2-Amino-5-oxocyclohex-1-enecarbonyl-CoA + H2O + 2 NADP+ (R03999, EC 1.14.13.40). Catalysed by anthraniloyl-CoA monooxygenase: GDR74_09810.
* Benzoyl phosphate => Benzoate. Benzoyl phosphate + H2O <=> Benzoate + Orthophosphate (R01421, EC 3.6.1.7). Catalysed by acylphosphatase: GDR74_11360.
* Crotonoyl-CoA => (S)-3-Hydroxybutanoyl-CoA. (S)-3-Hydroxybutanoyl-CoA <=> Crotonoyl-CoA + H2O (R03026, EC 4.2.1.17). Catalysed by enoyl-CoA hydratase: GDR74_18045.
* Benzamide => Benzoate. Benzamide + H2O <=> Benzoate + Ammonia (R05590, EC 3.5.1.4). Catalysed by amidase: GDR74_03010.
* 3-Hydroxy-5-oxohexanoate => 3-Hydroxy-5-oxohexanoyl-CoA. 3-Hydroxy-5-oxohexanoate + Acetyl-CoA <=> 3-Hydroxy-5-oxohexanoyl-CoA + Acetate (R07832, EC 2.8.3.8). Catalysed by acetate CoA/acetoacetate CoA-transferase alpha subunit: GDR74_00365; acetate CoA/acetoacetate CoA-transferase beta subunit: GDR74_00360.
